DNA replication - Anopheles nili
KEGG pathway anil03030
Organism: Anopheles nili (Eukaryotes > Animals > Insects > Diptera)
Derived from the reference map by orthology, which does not show that the pathway is active here.
Only part of this genome's gene assignments is listed here.
Class: Genetic Information Processing > Replication and repair

[Genes]
* Mcm5 (128732009): DNA replication licensing factor MCM5 [K02209; EC 5.6.2.3]
* Mcm7 (128725881): DNA replication licensing factor MCM7 [K02210; EC 5.6.2.3]
* dpa (128725643): DNA replication licensing factor MCM4 [K02212; EC 5.6.2.3]
* DNApol-epsilon255 (128724565): DNA polymerase epsilon subunit 1 [K02324; EC 2.7.7.7]
* DNApol-epsilon58 (128720591): DNA polymerase epsilon subunit 2 [K02325; EC 2.7.7.7]
* Chrac-14 (128726669): DNA polymerase epsilon subunit 3 [K02326; EC 2.7.7.7]
* PolD1 (128721829): DNA polymerase delta subunit 1 [K02327; EC 2.7.7.7]
* PolD2 (128725572): DNA polymerase delta subunit 2 [K02328]
* Mcm2 (128722019): DNA replication licensing factor MCM2 [K02540; EC 5.6.2.3]
* Mcm3 (128721666): DNA replication licensing factor MCM3 [K02541; EC 5.6.2.3]
* Mcm6 (128726094): DNA replication licensing factor MCM6 [K02542; EC 5.6.2.3]
* DNApol-alpha50 (128724845): DNA primase small subunit [K02684; EC 2.7.7.102]
* mtSSB (128731021): single-strand DNA-binding protein [K03111]
* Fen1 (128732198): flap endonuclease-1 [K04799; EC 3.1.-.-]
* PCNA (128725156): proliferating cell nuclear antigen [K04802]
* RpA-70 (128731160): replication factor A1 [K07466]
* 128726604: ribonuclease H2 subunit A [K10743; EC 3.1.26.4]
